EMBL GEMs Staphylococcus condimenti DSM 11674, a genome-scale metabolic model of Staphylococcus condimenti DSM 11674: subsystems with one or two reactions
The model file names no subsystems; reactions are grouped by the subsystem or pathway that their identifiers have in BiGG, VMH, KEGG or MetaCyc, so a group may be only a fragment of its pathway.

Benzoate degradation
- CoA + 3-Oxoadipyl-CoA => Acetyl-CoA + Succinyl-CoA in the cytosol. 3-oxoadipyl-CoA thiolase (EC 2.3.1.174), encoded by EL167_RS02905.

Carbohydrate Metabolism
- (S)-2-Acetolactate + H+ => CO2 + R Acetoin in the cytosol. Acetolactate decarboxylase (EC 4.1.1.5), encoded by budA.

Vitamins & Cofactor Biosynthesis
- Acyl carrier protein + H2O => Apoprotein + H+ + Pantetheine 4'-phosphate in the cytosol. [acyl-carrier-protein] phosphodiesterase (EC 3.1.4.14), encoded by EL167_RS02280.

Pyruvate Met
- Acetyl phosphate + H2O => Acetate + H+ + Phosphate in the cytosol. Acylphosphatase (2) (EC 3.6.1.7), encoded by EL167_RS07160.

Nucleotides and nucleic acids
- ATP + Deoxycytidine => ADP + DCMP + H+ in the cytosol. Deoxycytidine kinase (EC 2.7.1.145, 2.7.1.213, 2.7.1.74), encoded by EL167_RS11500.
- ATP + Deoxyinosine => ADP + DIMP in the cytosol. Deoxyinosine kinase, encoded by EL167_RS11495.

Nucleotides
- DAMP + DATP <=> 2 DADP in the cytosol. Adenylate kinase (d form), encoded by EL167_RS03745.
- ATP + H+ + Sulfate => Adenosine 5'-phosphosulfate + Diphosphate in the cytosol. Sulfate adenylyltransferase (EC 2.7.7.4), encoded by sat.

Coenzymes and prosthetic groups
- 5-amino-1-(5-phospho-D-ribosyl)imidazole + H2O => 4-Amino-5-hydroxymethyl-2-methylpyrimidine + Glycolaldehyde + 0.5 O2 + Phosphate in the cytosol. 4 amino 5 hydroxymethyl 2 methylpyrimidine synthetase, encoded by thiC.
- Dethiobiotin + 2 Sulfur => Biotin + H+ + Hydrogen sulfide in the cytosol. Biotin synthase (EC 2.8.1.6), no gene assigned.

Stickland Reaction
- 2-Oxoglutarate + D-Alanine <=> D-Glutamate + Pyruvate in the cytosol. D-alanine transaminase (EC 2.6.1.21), encoded by dat.

Glycerolipid metabolism
- D-Glyceraldehyde + H+ + NADPH => Glycerol + NADP+ in the cytosol. Alcohol dehydrogenase  glycerol  NADP (EC 1.1.1.72), encoded by EL167_RS00900.
- ATP + Dihydroxyacetone => ADP + Dihydroxyacetone phosphate + H+ in the cytosol. Dihydroxyacetone kinase (EC 2.7.1.29), encoded by dhaK.

Sulfur metabolism
- Adenosine 5'-phosphosulfate + Reduced thioredoxin => AMP + 2 H+ + Sulfite + Oxidized thioredoxin in the cytosol. Adenosine 5'-phosphosulfate reductase; (EC 1.8.4.10), encoded by EL167_RS12385.
- 3 H2O + 3 NADP+ + Methanethiol <=> 4 H+ + Methanesulfonate + 3 NADPH in the cytosol. Metanesulfonate reductase  NADPH2 (EC 1.8.2.2), no gene assigned.

ARG transport
- Ornithine [cytosol] + L-Arginine [extracellular space] <=> L-Arginine [cytosol] + Ornithine [extracellular space]. Arginine/ornithine antiporter, encoded by arcD.

Glycine, serine and threonine metabolism
- Betaine aldehyde + H2O + NAD+ => Glycine betaine + 2 H+ + NADH in the cytosol. Betaine-aldehyde dehydrogenase (EC 1.2.1.8), encoded by betB.
- Glycine + H+ + Lipoylprotein => CO2 + S Aminomethyldihydrolipoylprotein in the cytosol. Glycine-cleavage complex (EC 1.4.4.2), encoded by gcvPA and gcvPB.

Alternate Carbon and Nitrogen source, Amines and Polyamines Metabolism
- Betaine aldehyde + H2O + NADP+ => Glycine betaine + 2 H+ + NADPH in the cytosol. Betaine-aldehyde dehydrogenase (EC 1.2.1.8), encoded by betB.

Starch and sucrose metabolism
- H2O + Cellobiose => 2 D-Glucose in the cytosol. Beta-glucosidase (EC 3.2.1.74), encoded by EL167_RS00640.
- ATP + H2O + Cellobiose => ADP + D-Glucose 6-phosphate + D-Glucose + H+ in the cytosol. Beta-glucoside kinase, encoded by EL167_RS00465.

Lipid & Cell Wall Metabolism
- H2O + 0.02 CDPdiacylglycerol (Saureus) => CMP + 2 H+ + 0.02 Phosphatidate (Saureus) in the cytosol. CDP-Diacylglycerol pyrophostatase (Saureus), no gene assigned.
- CTP + H+ + 0.02 Phosphatidate (Saureus) <=> Diphosphate + 0.02 CDPdiacylglycerol (Saureus) in the cytosol. CDP-Diacylglycerol synthetase (Saureus), encoded by EL167_RS07855.

Cellulose Metabolism
- 2 H2O + Cellulose (n=6 repeating units) => 3 Cellobiose in the cytosol. Celluase, no gene assigned.

Nucleotide Metabolism
- ATP + Ammonium + UTP => ADP + CTP + 2 H+ + Phosphate in the cytosol. CTP synthase  NH3 (EC 6.3.4.2), encoded by EL167_RS04210.
- H+ + H2O + 5-Methylcytosine <=> Ammonium + Thymine in the cytosol. 5-Methylcytosine aminohydrolase (EC 3.5.4.1), encoded by tadA.

Phenylacetyl-CoA pathway
- CoA + 2 H2O + 1,2-Dihydroxy-1,2-dihydrophenylacetyl-CoA => (3S)-3-Hydroxyadipyl-CoA + Acetyl-CoA + H+ + H2 in the cytosol. 1,2-Dihydroxy-1,2-dihydrophenylacetyl-CoA Hydratase/Isomerase/Ketothiolase complex, no gene assigned.

Riboflavin metabolism
- GTP + 3 H2O => Formate + 2 H+ + Diphosphate + 2 5 Diamino 6 hydroxy 4 5 phosphoribosylamino pyrimidine in the cytosol. GTP cyclohydrolase II, encoded by EL167_RS05565.
- H+ + H2O + 2 5 Diamino 6 hydroxy 4 5 phosphoribosylamino pyrimidine => 5-Amino-6-(5'-phosphoribosylamino)uracil + Ammonium in the cytosol. Diaminohydroxyphosphoribosylaminopyrimidine deaminase, encoded by ribD or EL167_RS12675.

Polyprenyl Metabolism
- Farnesyl diphosphate + 7 Isopentenyl diphosphate => 7 Diphosphate + All trans Decaprenyl diphosphate in the cytosol. Decaprenyl synthase (EC 2.5.1.91), no gene assigned.
- Isopentenyl diphosphate + All trans Decaprenyl diphosphate => Diphosphate + Undecaprenyl diphosphate in the cytosol. Undecaprenyl-diphosphate synthase, encoded by EL167_RS07860.

Methane metabolism
- Formate + NAD+ => CO2 + NADH in the cytosol. Formate dehydrogenase (EC 1.2.1.2), encoded by fdhF and EL167_RS04875.

Phosphate and sulfur
- Methanesulfonate + O2 + Flavin mononucleotide reduced => Formaldehyde + FMN + H+ + H2O + Sulfite in the cytosol. FmnRD dependent monooxygenase  methanesulfonate, encoded by EL167_RS00940.
- 4 H+ + 3 NADPH + Sulfite => 3 H2O + Hydrogen sulfide + 3 NADP+ in the cytosol. Sulfite reductase  NADPH2 (EC 1.8.1.2), encoded by EL167_RS12375 or EL167_RS12380.

Energy Metabolism
- 2 Fe3+ [extracellular space] + Ubiquinol [cytosol] => 2 Fe2+ [extracellular space] + 2 H+ [extracellular space] + Ubiquinone [cytosol]. Quinon:iron(III) oxidoreductase, no gene assigned.

Membrane bioenergetics
- FMN + H+ + NADPH => NADP+ + Flavin mononucleotide reduced in the cytosol. FMN reductase  NADPH dependent, encoded by nfsA.

Carbohydrates and related molecules
- H2O + Formamide => Formate + Ammonium in the cytosol. FORAMD (EC 3.5.1.49), no gene assigned.

Respiratory chain
- NADP+ + Reduced ferredoxin <=> H+ + NADPH + Oxidized ferredoxin in the cytosol. FRDO (EC 1.18.1.2), no gene assigned.

One carbon pool by folate
- 5,6,7,8-Tetrahydrofolate + S Aminomethyldihydrolipoylprotein => 5,10-Methylenetetrahydrofolate + Ammonium + Dihydrolipolprotein in the cytosol. Glycine cleavage complex (EC 2.1.2.10), encoded by gcvH and gcvT.

Glyoxylate and dicarboxylate metabolism
- Glycine + H2O + O2 => Glyoxylate + Hydrogen peroxide + Ammonium in the cytosol. Glycine oxidase (EC 1.4.3.19, 1.4.3.3), encoded by thiO.

Glutathione metabolism
- 2 Reduced glutathione + Hydrogen peroxide => Oxidized glutathione + 2 H2O in the cytosol. Glutathione peridoxase (EC 1.11.1.9), encoded by EL167_RS07605.

Putative Transporters
- 3-(3-hydroxy-phenyl)propionate [extracellular space] + H+ [extracellular space] <=> 3-(3-hydroxy-phenyl)propionate [cytosol] + H+ [cytosol]. 3-(3-hydroxyphenyl)propionate transport via proton symport, reversible, no gene assigned.

Lipids
- Acetyl-CoA + 17 H+ + 6 Malonyl-CoA + 12 NADPH => 6 CO2 + 7 CoA + 5 H2O + 12 NADP+ + Tetradecanoate (n-C14:0) in the cytosol. B-ketoacyl synthetase (n-C14:0) (EC 2.3.1.41), encoded by EL167_RS09945 and fabF.

Fatty acid elongation
- Acetyl-CoA + 20 H+ + 7 Malonyl-CoA + 14 NADPH => 7 CO2 + 8 CoA + 6 H2O + Hexadecanoate (n-C16:0) + 14 NADP+ in the cytosol. B-ketoacyl synthetase (palmitate, n-C16:0) (EC 2.3.1.85), encoded by EL167_RS09945 and fabF.

ATP-driven transport
- ATP [cytosol] + H2O [cytosol] + L-Lysine [extracellular space] => ADP [cytosol] + H+ [cytosol] + L-Lysine [cytosol] + Phosphate [cytosol]. L-lysine transport via ABC system (EC 3.6.3.21), encoded by EL167_RS07505 or EL167_RS05965.

Inositol phosphate metabolism
- D-Glucose 6-phosphate => 1D-myo-Inositol 1-phosphate in the cytosol. Myo Inositol 1 phosphate synthase (EC 5.5.1.4), no gene assigned.

Wood Ljungadhl Pathway
- H+ + 5,10-Methylenetetrahydrofolate + 2 NADH + Ferredoxin (oxidized form 4:2) <=> 5-Methyltetrahydrofolate + 2 NAD+ + Ferredoxin (reduced form 4:2) in the cytosol. 5,10-methylenetetrahydrofolate reductase (Ferredoxin) Electron bifurcating, no gene assigned.

Nicotinate and nicotinamide metabolism
- H+ + Nicotinate + 5-Phospho-alpha-D-ribose 1-diphosphate => Nicotinate D-ribonucleotide + Diphosphate in the cytosol. NAPRTase (EC 2.4.2.11), encoded by EL167_RS04825.

Biomass and maintenance functions
- ATP + H2O => ADP + H+ + Phosphate in the cytosol. Nucleoside-triphosphatase (ATP) (EC 3.6.4.9), encoded by rsgA or dnaK or ftsH.
- ATP + H2O => ADP + H+ + Phosphate in the cytosol. ATP maintenance requirement (EC 3.6.1.15, 3.6.1.3, 3.6.1.5), spontaneous (no gene).

Nitrite metabolism
- Nitrate + Reduced thioredoxin => H2O + Nitrite + Oxidized thioredoxin in the cytosol. NTRARz, encoded by ahpC.

ORN transport
- ATP [cytosol] + H2O [cytosol] + Ornithine [extracellular space] => ADP [cytosol] + H+ [cytosol] + Ornithine [cytosol] + Phosphate [cytosol]. Ornithine transport via ABC system (EC 3.6.3.21), encoded by EL167_RS02790 and EL167_RS02785 and EL167_RS02780.

Phenylalanine metabolism
- H2 + O2 + Phenylacetyl-CoA => 1,2-Dihydroxy-1,2-dihydrophenylacetyl-CoA in the cytosol. Phenylacetyl-CoA oxygenase/reductase, no gene assigned.

Central Metabolism
- ATP + Phosphate + Pyruvate => AMP + H+ + Phosphoenolpyruvate + Diphosphate in the cytosol. Pyruvate,phosphate dikinase. (EC 2.7.9.1), encoded by ppdK.

Respiration
- ATP + Diphosphate => ADP + Inorganic triphosphate in the cytosol. Polyphosphate kinase, encoded by WP_047131578.1 or WP_047133089.1.
- ATP + Phosphate => ADP + Diphosphate in the cytosol. Polyphosphate kinase, encoded by WP_047133089.1.

Raffinose Metabolism
- H2O + Raffinose => D-Fructose + Melibiose in the cytosol. Raffinose hydrolyzing enzyme (EC 3.2.1.26), encoded by EL167_RS04640.

Glycogen and sucrose metabolism
- H2O + Sucrose 6-phosphate => Phosphate + Sucrose in the cytosol. Sucrose-phosphate phosphatase (EC 3.1.3.24), no gene assigned.

Alanine, aspartate and glutamate metabolism
- Pyruvate + L-Serine <=> L-Alanine + Hydroxypyruvate in the cytosol. Serine-pyruvate aminotransferase (EC 2.6.1.51), no gene assigned.

Oxidoreduction of electron transfer metabolites
- H+ + NADPH + Succinyl-CoA <=> CoA + NADP+ + Succinic semialdehyde in the cytosol. Succinyl-coA reductase (NADPH) (EC 1.2.1.76), encoded by EL167_RS00595.

FUM transport
- Succinate [cytosol] + Fumarate [extracellular space] <=> Fumarate [cytosol] + Succinate [extracellular space]. Succinate:fumarate antiporter, encoded by EL167_RS01340.

Cofactor and Prosthetic Group Metabolism
- Hydrogen peroxide + Reduced thioredoxin => 2 H2O + Oxidized thioredoxin in the cytosol. Hydrogen peroxide reductase (thioredoxin) (EC 1.11.1.16), encoded by (ahpC and EL167_RS10350) or (trxA and bcp).

Glycine, serine, alanine, and threonine metabolism
- L-Threonine => Acetaldehyde + Glycine in the cytosol. Threonine aldolase (EC 4.1.2.5), encoded by EL167_RS04695.

Thiamine metabolism
- H2O + Thiamin => 4-Amino-5-hydroxymethyl-2-methylpyrimidine + 4-Methyl-5-(2-hydroxyethyl)-thiazole + H+ in the cytosol. Thiaminase (EC 3.5.99.2), encoded by tenA.

Tryptophan metabolism
- 2-Oxoglutarate + L-Tryptophan <=> L-Glutamate + Indolepyruvate in the cytosol. Tryptophan transaminase (EC 2.6.1.27), encoded by WP_047131125.1 or EL167_RS07595.

Aminosugar metabolism
- H2O + UDP-N-acetyl-D-glucosamine => N-Acetyl-D-mannosamine + H+ + UDP in the cytosol. UDP-N-acetyl-D-glucosamine 2-epimerase (Hydrolysis) (EC 5.1.3.7), encoded by wecB.

UREA CYCLE
- 2 H+ + H2O + Urea => CO2 + 2 Ammonium in the cytosol. Urease (EC 3.5.1.5), encoded by EL167_RS03385 and ureB and ureC and ureE and EL167_RS03395 and EL167_RS03415 and ureG.